# Enzyme classification

Organism: Pisum sativum
Source: MapMan bin assignment (PLAZA 5.0)

Enzyme classification > EC_1 oxidoreductases (532):
Psat6g224840, Psat7g018680, Psat2g156240, Psat4g152800, Psat0s1211g0080, Psat1g141040, Psat7g094440, Psat3g148360, Psat2g084000, Psat5g170360, Psat5g263520, Psat7g171040, Psat1g207880, Psat5g228880, Psat2g162760, Psat1g053880, Psat7g120920, Psat3g135720, Psat4g221800, Psat2g071480, Psat4g215920, Psat4g061080, Psat4g172480, Psat0s22g0200, Psat4g115880,
Psat5g052720, Psat3g137160, Psat3g144120, Psat5g069880, Psat7g092360, Psat1g165960, Psat7g238200, Psat4g032520, Psat1g027280, Psat5g005000, Psat6g208400, Psat1g081600, Psat1g164960, Psat2g190080, Psat6g150520, Psat7g092960, Psat2g169080, Psat0s213g0120, Psat5g109320, Psat5g263560, Psat2g145080, Psat7g119600, Psat0ss6352g0320, Psat2g097800, Psat7g178880,
Psat7g013880, Psat1g079840, Psat6g055640, Psat6g056160, Psat1g164880, Psat2g009400, Psat2g190280, Psat4g082480, Psat7g051840, Psat5g236000, Psat4g149800, Psat2g181760, Psat5g109800, Psat0s697g0040, Psat5g148400, Psat4g185080, Psat7g116000, Psat3g111040, Psat5g129280, Psat2g076560, Psat5g209920, Psat3g174520, Psat0ss6352g0160, Psat4g184760, Psat0ss6352g0040,
Psat4g095720, Psat7g081040, Psat0s2787g0080, Psat3g079840, Psat6g178000, Psat3g147840, Psat3g172960, Psat5g169440, Psat2g149200, Psat5g170600, Psat7g120800, Psat2g143400, Psat7g109520, Psat2g164640, Psat3g137120, Psat1g217840, Psat5g027840, Psat7g129800, Psat3g156720, Psat0s337g0080, Psat4g061280, Psat0s213g0040, Psat3g007320, Psat3g136480, Psat2g013680,
Psat4g204120, Psat5g027200, Psat3g079880, Psat3g093280, Psat0s943g0040, Psat1g008840, Psat3g147720, Psat4g189840, Psat3g053680, Psat7g048880, Psat0s955g0120, Psat6g158160, Psat1g008600, Psat4g088800, Psat6g096360, Psat0s2955g0160, Psat0s4316g0040, Psat7g123200, Psat3g127160, Psat5g059520, Psat7g115920, Psat6g045440, Psat5g291280, Psat5g027800, Psat3g114920,
Psat7g012800, Psat3g136280, Psat1g152520, Psat2g074280, Psat6g055440, Psat5g116960, Psat3g045240, Psat2g067880, Psat7g092880, Psat2g168960, Psat6g188720, Psat4g150360, Psat2g158280, Psat3g137200, Psat3g165800, Psat2g058280, Psat7g237480, Psat1g008920, Psat0s1413g0080, Psat5g231920, Psat5g117600, Psat2g032520, Psat3g038560, Psat7g170320, Psat6g096200,
Psat2g103280, Psat7g117880, Psat4g121920, Psat6g198680, Psat0s337g0200, Psat2g141200, Psat3g200960, Psat1g166120, Psat4g098120, Psat3g116240, Psat5g006400, Psat7g238640, Psat1g166080, Psat5g148560, Psat6g001600, Psat1g007720, Psat1g074960, Psat7g085080, Psat4g152840, Psat7g051800, Psat1g054160, Psat5g042960, Psat5g262040, Psat6g134800, Psat0s1441g0040,
Psat6g056080, Psat5g267360, Psat3g127800, Psat7g043800, Psat4g154040, Psat7g120760, Psat0ss6352g0280, Psat3g152640, Psat3g187800, Psat0s1223g0080, Psat5g145840, Psat0s978g0080, Psat0s675g0040, Psat7g109840, Psat3g142280, Psat7g039880, Psat1g030920, Psat2g103360, Psat7g117360, Psat0ss1494g0120, Psat7g093240, Psat1g107440, Psat0s1212g0160, Psat0s2922g0160, Psat6g135160,
Psat4g152760, Psat6g242800, Psat7g201280, Psat7g112400, Psat1g008760, Psat0ss9723g0120, Psat0s7712g0040, Psat2g186080, Psat6g116200, Psat5g229080, Psat2g003920, Psat1g141080, Psat6g043480, Psat2g091880, Psat7g113400, Psat5g009520, Psat7g181200, Psat7g015520, Psat6g135040, Psat3g122920, Psat3g007360, Psat1g108080, Psat1g053920, Psat0s3074g0040, Psat2g069120,
Psat1g056760, Psat1g166920, Psat2g067800, Psat7g236520, Psat7g174680, Psat2g014560, Psat0s213g0080, Psat1g079680, Psat3g203640, Psat2g158560, Psat2g075280, Psat2g154080, Psat1g046960, Psat6g220240, Psat0s904g0080, Psat3g147600, Psat4g162640, Psat5g289800, Psat5g289880, Psat0ss25761g0040, Psat1g056080, Psat4g216760, Psat3g187840, Psat5g056080, Psat1g214560,
Psat2g058320, Psat3g129880, Psat6g174720, Psat0s5901g0040, Psat7g115960, Psat3g188920, Psat1g053600, Psat5g124760, Psat4g112760, Psat1g222240, Psat6g096280, Psat7g238480, Psat1g166040, Psat1g130800, Psat1g167560, Psat0s3019g0120, Psat1g054000, Psat4g088720, Psat6g012440, Psat6g224200, Psat4g187200, Psat1g123600, Psat4g065960, Psat7g120840, Psat2g051520,
Psat6g172520, Psat6g077400, Psat6g149720, Psat4g154760, Psat0s2919g0040, Psat2g190160, Psat6g055480, Psat1g012440, Psat2g158520, Psat1g006440, Psat5g145160, Psat6g160440, Psat7g092320, Psat0s2549g0040, Psat7g124440, Psat1g006360, Psat2g190240, Psat0s2549g0200, Psat3g115040, Psat4g154000, Psat1g166280, Psat1g164920, Psat0s1355g0040, Psat4g218160, Psat6g135080,
Psat4g206800, Psat4g218280, Psat6g088280, Psat6g000400, Psat5g036600, Psat0s3382g0040, Psat5g004320, Psat4g040440, Psat1g165920, Psat3g180200, Psat5g214160, Psat1g003040, Psat2g013720, Psat7g092920, Psat5g066440, Psat7g108880, Psat1g102080, Psat0s1058g0160, Psat5g145800, Psat5g010800, Psat5g224040, Psat3g174560, Psat3g082680, Psat3g114640, Psat0ss6352g0120,
Psat7g226960, Psat4g153960, Psat4g007720, Psat2g117840, Psat0s337g0160, Psat2g116840, Psat3g148400, Psat0s4551g0080, Psat4g184440, Psat6g000080, Psat6g135000, Psat7g112480, Psat2g091520, Psat1g065640, Psat2g097400, Psat5g077160, Psat2g091920, Psat5g077400, Psat2g069520, Psat3g051520, Psat1g053840, Psat7g100560, Psat2g032200, Psat4g204040, Psat7g229120,
Psat2g009120, Psat5g146680, Psat5g170520, Psat1g078480, Psat7g181240, Psat1g054040, Psat4g221840, Psat0s4002g0040, Psat7g238160, Psat5g145880, Psat7g238040, Psat1g076200, Psat5g016280, Psat6g131880, Psat4g218200, Psat5g228920, Psat2g008600, Psat7g133800, Psat7g017200, Psat0s1635g0120, Psat0s1413g0120, Psat1g212440, Psat0s3355g0040, Psat7g080880, Psat5g157480,
Psat1g123720, Psat4g006160, Psat0s4366g0040, Psat3g071200, Psat6g158440, Psat7g109400, Psat5g028000, Psat5g116000, Psat2g053560, Psat5g286520, Psat6g057040, Psat6g134960, Psat0s1688g0080, Psat0s3689g0040, Psat5g028040, Psat6g156120, Psat7g080840, Psat1g183120, Psat6g135960, Psat7g254320, Psat0s1413g0040, Psat1g053640, Psat5g291360, Psat7g085280, Psat7g171000,
Psat5g071640, Psat0s2549g0160, Psat1g086760, Psat4g072720, Psat0s2922g0120, Psat4g061800, Psat7g093160, Psat5g228960, Psat2g080640, Psat6g030800, Psat4g061160, Psat5g227320, Psat4g061200, Psat7g113360, Psat4g168760, Psat3g153280, Psat0ss1494g0240, Psat5g052640, Psat1g034760, Psat1g133920, Psat7g238360, Psat2g131920, Psat0ss6352g0200, Psat4g189880, Psat0s2197g0040,
Psat5g250320, Psat2g141080, Psat5g169320, Psat7g184440, Psat6g198280, Psat0s1058g0200, Psat7g233840, Psat5g148640, Psat7g238520, Psat1g040280, Psat6g096320, Psat6g132000, Psat4g205680, Psat5g148320, Psat6g207280, Psat7g238280, Psat2g117880, Psat3g147640, Psat1g040320, Psat6g004120, Psat0s1212g0080, Psat4g085080, Psat5g209880, Psat6g112320, Psat6g137680,
Psat2g187880, Psat3g036440, Psat2g083960, Psat7g257600, Psat2g141120, Psat2g190120, Psat4g214240, Psat1g005000, Psat5g124120, Psat0s4596g0040, Psat6g021360, Psat5g233760, Psat7g211040, Psat3g124880, Psat4g110720, Psat5g148480, Psat6g229280, Psat7g242520, Psat3g078960, Psat5g103560, Psat5g206800, Psat1g012400, Psat3g188960, Psat6g045480, Psat2g003880,
Psat3g201400, Psat6g133400, Psat6g158320, Psat4g112720, Psat7g093120, Psat7g238680, Psat0s5096g0040, Psat1g003080, Psat0s3317g0080, Psat7g016680, Psat0s57g0040, Psat2g164080, Psat5g101760, Psat4g097080, Psat5g291320, Psat1g000880, Psat7g109360, Psat0s5008g0080, Psat7g237640, Psat2g182560, Psat0s1665g0040, Psat6g131080, Psat7g118080, Psat1g207920, Psat2g044000,
Psat3g114800, Psat7g238120, Psat2g053680, Psat5g157800, Psat0s1265g0040, Psat0s772g0080, Psat5g201680, Psat0ss1902g0080, Psat4g070480, Psat4g027200, Psat7g031280, Psat1g075000, Psat1g119000, Psat0s5901g0080, Psat7g053040, Psat6g137720, Psat2g067960, Psat0s713g0040, Psat0s1926g0200, Psat5g045400, Psat7g159600, Psat0s337g0240, Psat6g096160, Psat5g170400, Psat3g059440,
Psat7g133760, Psat7g092440, Psat2g009040, Psat4g150280, Psat1g060560, Psat7g061720, Psat1g058600

Enzyme classification > EC_2 transferases (605):
Psat0s1048g0040, Psat0s1048g0080, Psat0s1048g0120, Psat0s1110g0120, Psat0s1319g0040, Psat0s1448g0120, Psat0s1479g0040, Psat0s1481g0280, Psat0s1614g0120, Psat0s1728g0040, Psat0s1728g0240, Psat0s1741g0080, Psat0s1773g0080, Psat0s1877g0080, Psat0s2012g0280, Psat0s2083g0040, Psat0s2083g0080, Psat0s2083g0200, Psat0s2112g0080, Psat0s2146g0040, Psat0s2200g0080, Psat0s2215g0040, Psat0s2215g0080, Psat0s2215g0160, Psat0s2325g0040,
Psat0s236g0360, Psat0s2452g0160, Psat0s2493g0160, Psat0s2617g0080, Psat0s2691g0160, Psat0s2699g0120, Psat0s2711g0040, Psat0s2739g0080, Psat0s2779g0040, Psat0s2837g0080, Psat0s2845g0080, Psat0s2862g0040, Psat0s2891g0040, Psat0s3016g0120, Psat0s3016g0280, Psat0s3156g0120, Psat0s3198g0040, Psat0s3198g0080, Psat0s3398g0120, Psat0s3398g0160, Psat0s3398g0280, Psat0s3418g0040, Psat0s3444g0120, Psat0s344g0240, Psat0s3619g0240,
Psat0s3634g0080, Psat0s3634g0120, Psat0s3634g0160, Psat0s3723g0080, Psat0s3957g0040, Psat0s3957g0080, Psat0s4143g0040, Psat0s4342g0040, Psat0s4353g0040, Psat0s449g0040, Psat0s4713g0040, Psat0s4814g0040, Psat0s545g0040, Psat0s5502g0040, Psat0s5646g0040, Psat0s61g0040, Psat0s625g0200, Psat0s66g0040, Psat0s66g0080, Psat0s66g0160, Psat0s6755g0040, Psat0s713g0120, Psat0s7701g0080, Psat0s77g0040, Psat0s81g0040,
Psat0s853g0120, Psat0s895g0040, Psat0s921g0160, Psat0s921g0320, Psat0s931g0080, Psat0s947g0040, Psat0s97g0040, Psat0s990g0080, Psat0ss5882g0160, Psat0ss5882g0200, Psat0ss9363g0280, Psat1g001520, Psat1g004040, Psat1g005160, Psat1g005280, Psat1g007920, Psat1g007960, Psat1g008360, Psat1g011040, Psat1g011560, Psat1g014040, Psat1g014080, Psat1g018920, Psat1g018960, Psat1g020360,
Psat1g024520, Psat1g035360, Psat1g035480, Psat1g036040, Psat1g037000, Psat1g043320, Psat1g048840, Psat1g051000, Psat1g061480, Psat1g067760, Psat1g067920, Psat1g067960, Psat1g068000, Psat1g068040, Psat1g068160, Psat1g068200, Psat1g068280, Psat1g068320, Psat1g068360, Psat1g068400, Psat1g068480, Psat1g069280, Psat1g071120, Psat1g071960, Psat1g090520,
Psat1g096000, Psat1g096040, Psat1g096560, Psat1g097400, Psat1g100080, Psat1g100560, Psat1g100640, Psat1g108880, Psat1g109000, Psat1g109360, Psat1g110480, Psat1g118000, Psat1g118280, Psat1g119520, Psat1g119840, Psat1g122240, Psat1g124800, Psat1g136120, Psat1g149720, Psat1g150120, Psat1g159120, Psat1g159440, Psat1g186800, Psat1g196640, Psat1g201520,
Psat1g205920, Psat1g206040, Psat1g209720, Psat1g209760, Psat1g214480, Psat1g216800, Psat1g218120, Psat1g218280, Psat1g218320, Psat1g218360, Psat1g219400, Psat1g223840, Psat2g000960, Psat2g002240, Psat2g003360, Psat2g003440, Psat2g003480, Psat2g006320, Psat2g013880, Psat2g017640, Psat2g017720, Psat2g017840, Psat2g018640, Psat2g018680, Psat2g018720,
Psat2g018800, Psat2g018840, Psat2g018880, Psat2g018920, Psat2g018960, Psat2g019000, Psat2g022360, Psat2g034000, Psat2g034200, Psat2g041680, Psat2g053920, Psat2g053960, Psat2g054000, Psat2g055320, Psat2g058920, Psat2g058960, Psat2g059000, Psat2g060280, Psat2g063960, Psat2g069880, Psat2g069960, Psat2g071120, Psat2g071160, Psat2g071200, Psat2g072960,
Psat2g078320, Psat2g085040, Psat2g088640, Psat2g090360, Psat2g095440, Psat2g099920, Psat2g101120, Psat2g109960, Psat2g112120, Psat2g113440, Psat2g114240, Psat2g121000, Psat2g121560, Psat2g123320, Psat2g133040, Psat2g133400, Psat2g133560, Psat2g139120, Psat2g141040, Psat2g144000, Psat2g144880, Psat2g149240, Psat2g150080, Psat2g151440, Psat2g161200,
Psat2g161480, Psat2g161600, Psat2g163400, Psat2g166440, Psat2g175920, Psat2g176320, Psat2g177200, Psat3g002520, Psat3g003800, Psat3g005040, Psat3g007400, Psat3g007800, Psat3g010000, Psat3g017280, Psat3g017640, Psat3g017680, Psat3g036520, Psat3g038880, Psat3g038920, Psat3g038960, Psat3g039000, Psat3g039040, Psat3g039120, Psat3g039160, Psat3g039240,
Psat3g039520, Psat3g039680, Psat3g051440, Psat3g060200, Psat3g060280, Psat3g064080, Psat3g069880, Psat3g070680, Psat3g083160, Psat3g084120, Psat3g085400, Psat3g088280, Psat3g089440, Psat3g091440, Psat3g093120, Psat3g097480, Psat3g097520, Psat3g098040, Psat3g100520, Psat3g100560, Psat3g107640, Psat3g111440, Psat3g117360, Psat3g123120, Psat3g123160,
Psat3g123280, Psat3g123320, Psat3g123440, Psat3g123680, Psat3g123720, Psat3g125240, Psat3g129560, Psat3g130360, Psat3g130800, Psat3g130880, Psat3g135880, Psat3g135920, Psat3g141120, Psat3g148560, Psat3g153160, Psat3g154800, Psat3g155840, Psat3g156000, Psat3g157280, Psat3g157440, Psat3g158880, Psat3g161040, Psat3g161600, Psat3g164480, Psat3g164560,
Psat3g171520, Psat3g173000, Psat3g175240, Psat3g175320, Psat3g185160, Psat3g185360, Psat3g188280, Psat3g190240, Psat3g198520, Psat3g198600, Psat3g198680, Psat3g201240, Psat3g201280, Psat3g202240, Psat3g202320, Psat3g202360, Psat3g202400, Psat3g202480, Psat3g202560, Psat3g202720, Psat4g013840, Psat4g030960, Psat4g031000, Psat4g031120, Psat4g032080,
Psat4g032120, Psat4g035960, Psat4g038240, Psat4g038280, Psat4g038320, Psat4g059880, Psat4g066040, Psat4g070360, Psat4g078360, Psat4g084440, Psat4g084480, Psat4g085200, Psat4g086240, Psat4g094320, Psat4g095120, Psat4g095160, Psat4g095480, Psat4g103400, Psat4g103960, Psat4g115520, Psat4g117080, Psat4g119120, Psat4g119760, Psat4g119880, Psat4g119920,
Psat4g120240, Psat4g125000, Psat4g125200, Psat4g127040, Psat4g130280, Psat4g139480, Psat4g140440, Psat4g140480, Psat4g140680, Psat4g141840, Psat4g142480, Psat4g144200, Psat4g146560, Psat4g156440, Psat4g156560, Psat4g160120, Psat4g167200, Psat4g167760, Psat4g178680, Psat4g181360, Psat4g189080, Psat4g190440, Psat4g190760, Psat4g190800, Psat4g196520,
Psat4g206680, Psat4g210400, Psat4g213040, Psat4g215880, Psat4g216520, Psat4g218880, Psat4g220200, Psat4g221880, Psat4g224640, Psat4g225360, Psat4g226080, Psat4g226120, Psat4g226720, Psat4g226760, Psat5g015800, Psat5g022440, Psat5g038240, Psat5g038440, Psat5g042280, Psat5g045720, Psat5g052800, Psat5g062280, Psat5g068000, Psat5g068360, Psat5g083480,
Psat5g084120, Psat5g099320, Psat5g101800, Psat5g104720, Psat5g105200, Psat5g108640, Psat5g108680, Psat5g109000, Psat5g113440, Psat5g113480, Psat5g125720, Psat5g125760, Psat5g127080, Psat5g155640, Psat5g161440, Psat5g165200, Psat5g174920, Psat5g179920, Psat5g182120, Psat5g182680, Psat5g186000, Psat5g186760, Psat5g186800, Psat5g190960, Psat5g193280,
Psat5g194600, Psat5g202200, Psat5g203280, Psat5g204160, Psat5g209320, Psat5g216240, Psat5g218280, Psat5g218400, Psat5g223080, Psat5g225400, Psat5g226720, Psat5g229560, Psat5g231440, Psat5g231480, Psat5g232960, Psat5g235160, Psat5g239240, Psat5g242360, Psat5g243960, Psat5g247800, Psat5g247960, Psat5g251280, Psat5g251320, Psat5g251360, Psat5g251400,
Psat5g251440, Psat5g256120, Psat5g260440, Psat5g268920, Psat5g268960, Psat5g281920, Psat5g288720, Psat5g289200, Psat5g294720, Psat6g009280, Psat6g013240, Psat6g015880, Psat6g020680, Psat6g023120, Psat6g030240, Psat6g037240, Psat6g037280, Psat6g037360, Psat6g038160, Psat6g038400, Psat6g038440, Psat6g038800, Psat6g038840, Psat6g043720, Psat6g043760,
Psat6g043880, Psat6g044280, Psat6g051080, Psat6g051440, Psat6g057680, Psat6g059080, Psat6g066920, Psat6g071240, Psat6g076960, Psat6g078480, Psat6g078880, Psat6g092440, Psat6g094120, Psat6g094160, Psat6g094400, Psat6g094680, Psat6g098840, Psat6g101680, Psat6g102400, Psat6g102480, Psat6g102520, Psat6g102560, Psat6g102600, Psat6g102640, Psat6g102680,
Psat6g111640, Psat6g112440, Psat6g112480, Psat6g118720, Psat6g120680, Psat6g123680, Psat6g127080, Psat6g130800, Psat6g134880, Psat6g134920, Psat6g136120, Psat6g138960, Psat6g141200, Psat6g142120, Psat6g147520, Psat6g147560, Psat6g150040, Psat6g157200, Psat6g173240, Psat6g174960, Psat6g178080, Psat6g182680, Psat6g187120, Psat6g189680, Psat6g193880,
Psat6g194400, Psat6g200440, Psat6g202800, Psat6g203520, Psat6g208880, Psat6g212000, Psat6g212560, Psat6g212720, Psat6g217760, Psat6g218320, Psat6g218440, Psat6g218520, Psat6g218880, Psat6g224600, Psat6g224680, Psat6g225160, Psat6g225280, Psat6g225480, Psat6g225520, Psat6g225680, Psat6g244040, Psat7g006880, Psat7g007320, Psat7g010480, Psat7g011600,
Psat7g011680, Psat7g020840, Psat7g020880, Psat7g031960, Psat7g040080, Psat7g042800, Psat7g063080, Psat7g064280, Psat7g069120, Psat7g075600, Psat7g075800, Psat7g079960, Psat7g080040, Psat7g083120, Psat7g083880, Psat7g099000, Psat7g101560, Psat7g101920, Psat7g104800, Psat7g104880, Psat7g107120, Psat7g112880, Psat7g119480, Psat7g119720, Psat7g125880,
Psat7g126000, Psat7g126600, Psat7g130520, Psat7g136680, Psat7g137120, Psat7g137400, Psat7g154280, Psat7g155360, Psat7g164160, Psat7g167000, Psat7g176400, Psat7g176440, Psat7g189920, Psat7g194720, Psat7g194800, Psat7g202960, Psat7g206760, Psat7g211680, Psat7g211760, Psat7g220360, Psat7g221680, Psat7g225120, Psat7g228360, Psat7g231560, Psat7g232520,
Psat7g240480, Psat7g240520, Psat7g245960, Psat7g254200, Psat7g261880

Enzyme classification > EC_3 hydrolases (319):
Psat3g129000, Psat4g043040, Psat3g195040, Psat4g019960, Psat4g124480, Psat6g203800, Psat2g102960, Psat2g078800, Psat0s2771g0280, Psat5g107680, Psat7g245480, Psat4g144240, Psat5g194000, Psat5g129360, Psat1g028160, Psat7g089480, Psat6g102200, Psat3g112840, Psat7g263640, Psat3g045760, Psat5g301840, Psat6g205280, Psat1g198720, Psat2g161360, Psat1g198680,
Psat5g209600, Psat3g161400, Psat7g218760, Psat1g198800, Psat3g093400, Psat0ss3348g0040, Psat7g070560, Psat1g020200, Psat6g158880, Psat4g199720, Psat7g182720, Psat2g117320, Psat3g017720, Psat2g156560, Psat7g019600, Psat7g023600, Psat7g134320, Psat7g232760, Psat0s10459g0080, Psat5g111640, Psat0s1227g0080, Psat0s4069g0080, Psat5g026000, Psat3g095200, Psat5g146360,
Psat3g107320, Psat6g222360, Psat7g050320, Psat0s10480g0040, Psat0s3016g0280, Psat7g252080, Psat0s2053g0120, Psat7g014120, Psat7g214400, Psat0s4441g0080, Psat0s3758g0080, Psat4g153800, Psat1g198600, Psat0s2771g0240, Psat1g028240, Psat4g061720, Psat4g025360, Psat7g138520, Psat1g207800, Psat4g204680, Psat0s3737g0040, Psat4g147320, Psat3g090960, Psat7g140920, Psat3g118320,
Psat5g146320, Psat6g226800, Psat4g049440, Psat6g159560, Psat3g089280, Psat5g020240, Psat6g112240, Psat7g070720, Psat0s5755g0040, Psat6g205240, Psat5g153240, Psat6g171520, Psat0s2660g0040, Psat5g015000, Psat7g134280, Psat4g018800, Psat0s5032g0040, Psat3g016600, Psat3g072200, Psat7g018080, Psat1g029040, Psat0s5032g0080, Psat4g106920, Psat1g190240, Psat5g215160,
Psat7g017960, Psat7g232960, Psat0s2154g0040, Psat5g116720, Psat6g054240, Psat1g165080, Psat3g129040, Psat7g160520, Psat0s3020g0040, Psat0s3016g0120, Psat3g093440, Psat6g029480, Psat7g214520, Psat5g228760, Psat7g251080, Psat2g088800, Psat5g271280, Psat3g090840, Psat1g096880, Psat1g168000, Psat5g281200, Psat1g197680, Psat4g200920, Psat6g166200, Psat4g200960,
Psat5g062880, Psat4g150960, Psat4g084720, Psat2g056480, Psat0s1227g0040, Psat6g164680, Psat1g161880, Psat0s10625g0040, Psat7g030720, Psat4g201240, Psat5g284800, Psat3g112880, Psat4g208640, Psat6g224440, Psat2g056440, Psat5g254600, Psat3g195760, Psat7g012360, Psat7g251400, Psat5g212560, Psat1g139520, Psat7g179640, Psat2g105760, Psat0s2772g0040, Psat3g070520,
Psat2g053200, Psat5g021080, Psat7g180280, Psat5g244840, Psat4g208160, Psat3g114560, Psat5g213160, Psat6g138120, Psat4g032080, Psat7g187920, Psat7g131960, Psat1g219000, Psat6g077960, Psat6g091560, Psat0s4097g0040, Psat0s3500g0120, Psat4g208600, Psat5g206440, Psat1g187120, Psat4g101360, Psat1g031720, Psat7g244840, Psat3g150760, Psat0s3737g0080, Psat4g032120,
Psat0s4069g0040, Psat4g040360, Psat3g106840, Psat0s1330g0560, Psat5g278600, Psat4g033880, Psat1g159200, Psat4g078320, Psat1g048480, Psat3g088160, Psat1g156560, Psat2g142920, Psat0s3831g0160, Psat3g150360, Psat7g179600, Psat5g006240, Psat1g197840, Psat1g035520, Psat0s5923g0040, Psat0s1330g0080, Psat0s4196g0040, Psat5g160960, Psat7g070760, Psat7g109960, Psat5g103720,
Psat6g035080, Psat7g199600, Psat6g075360, Psat7g214360, Psat1g024840, Psat4g212360, Psat4g222640, Psat7g180520, Psat2g118440, Psat5g153920, Psat0s2771g0040, Psat3g088120, Psat5g117160, Psat6g224480, Psat4g208720, Psat6g136360, Psat0s8724g0040, Psat0s521g0040, Psat6g182240, Psat7g256560, Psat7g234920, Psat0s3253g0080, Psat5g257720, Psat1g032480, Psat6g025320,
Psat6g151160, Psat1g157680, Psat7g070640, Psat6g029520, Psat1g025760, Psat3g011080, Psat6g074160, Psat4g058840, Psat3g094920, Psat0s2312g0040, Psat6g226720, Psat2g018040, Psat7g166640, Psat1g198520, Psat2g057040, Psat2g142760, Psat7g177680, Psat7g070680, Psat0s3373g0080, Psat7g070080, Psat5g068040, Psat4g156600, Psat0s3373g0040, Psat6g226840, Psat0s1330g0600,
Psat6g164720, Psat6g100400, Psat5g288960, Psat6g016160, Psat2g177400, Psat2g092520, Psat1g198760, Psat7g085800, Psat1g165040, Psat1g198400, Psat1g171800, Psat7g130160, Psat0s5195g0080, Psat6g048720, Psat7g061320, Psat2g146360, Psat5g079000, Psat7g144400, Psat1g198440, Psat7g215600, Psat3g151360, Psat1g095240, Psat0s8241g0040, Psat0s5090g0040, Psat6g227600,
Psat1g028320, Psat0s212g0160, Psat7g133160, Psat7g101480, Psat1g143000, Psat4g155080, Psat2g075240, Psat0s4771g0040, Psat0s3253g0040, Psat0s2304g0040, Psat7g251040, Psat1g087400, Psat7g245440, Psat1g120160, Psat4g037280, Psat2g036120, Psat6g163960, Psat1g118240, Psat0s277g0160, Psat3g106920, Psat7g129840, Psat7g070800, Psat0s3249g0080, Psat2g081400, Psat6g006600,
Psat4g062840, Psat3g165080, Psat5g069000, Psat4g190160, Psat2g057080, Psat5g058680, Psat0s2754g0280, Psat5g064840, Psat7g203240, Psat0s10459g0040, Psat5g011040, Psat6g222400, Psat1g095040, Psat0s3016g0160, Psat3g195080, Psat4g018080, Psat5g301280, Psat6g155360, Psat7g117520

Enzyme classification > EC_4 lyases (57):
- Psat1g210800
- Psat6g237720
- Psat5g092760
- Psat6g230320
- Psat4g210960
- Psat2g183400
- Psat5g289600
- Psat6g047920
- Psat5g092840
- Psat5g204080
- Psat0s476g0040
- Psat1g015400
- Psat7g168120
- Psat0s4806g0080
- Psat7g204320
- Psat4g053240
- Psat2g124760
- Psat3g143240
- Psat4g044440
- Psat1g015440
- Psat1g134840
- Psat2g124680
- Psat0s1389g0200
- Psat4g074280
- Psat2g124640
- Psat2g124520
- Psat3g077240
- Psat6g136000
- Psat3g077160
- Psat7g224680
- Psat4g005640
- Psat0s1389g0240
- Psat6g137160
- Psat4g132200
- Psat1g075880
- Psat6g076040
- Psat3g036800
- Psat4g129680
- Psat4g130400
- Psat0s952g0080
- Psat2g162480
- Psat2g123040
- Psat7g105960
- Psat3g197120
- Psat3g041040
- Psat7g105880
- Psat4g053680
- Psat2g019960
- Psat1g109840
- Psat7g204120
- Psat4g068000
- Psat5g262840
- Psat2g160520
- Psat7g160840
- Psat5g141520
- Psat1g082760
- Psat7g029560

Enzyme classification > EC_5 isomerases (15):
Psat1g217000 Psat2g127240 Psat6g180760 Psat1g024760 Psat3g207360 Psat5g032880 Psat3g090480 Psat5g284680 Psat3g090440 Psat2g127200 Psat0ss9363g0320 Psat1g090400 Psat3g207400 Psat6g097720 Psat1g087120

Enzyme classification > EC_6 ligases (11):
Psat0s3000g0080 Psat0s353g0040 Psat1g136680 Psat1g200320 Psat2g086520 Psat2g185240 Psat3g018960 Psat6g097200 Psat6g160800 Psat7g026680 Psat7g206920

Identifier: 50
Child terms with annotated genes: Enzyme classification > EC_1 oxidoreductases (532); Enzyme classification > EC_2 transferases (605); Enzyme classification > EC_3 hydrolases (319); Enzyme classification > EC_4 lyases (57); Enzyme classification > EC_5 isomerases (15); Enzyme classification > EC_6 ligases (11)
